Organism: Lactococcus lactis subsp. lactis. Proteins placed by automatic annotation (unreviewed entries).

Sub-pathway: L-valine from pyruvate
Step 4 of 4: branched-chain-amino-acid transaminase (EC 2.6.1.42). Genes: F1JXU9
  L-isoleucine + 2-oxoglutarate = (S)-3-methyl-2-oxopentanoate + L-glutamate [RHEA:24801]
  L-valine + 2-oxoglutarate = 3-methyl-2-oxobutanoate + L-glutamate [RHEA:24813]
  L-leucine + 2-oxoglutarate = 4-methyl-2-oxopentanoate + L-glutamate [RHEA:18321]

Pathway: L-valine biosynthesis (amino-acid biosynthesis) in Lactococcus lactis subsp. lactis.
